EMBL GEMs Nitrosomonas eutropha C91: Aromatic Compound degradation
Organism: Nitrosomonas eutropha C91
3 reactions and 1 gene.
The model file names no subsystems; reactions are grouped by the subsystem or pathway that their identifiers have in BiGG, VMH, KEGG or MetaCyc, so a group may be only a fragment of its pathway.

1. Benzoylsuccinyl-CoA thiolase
   CoA + 4 H+ + O-Succinylbenzoyl-CoA <-> Succinyl-CoA + Benzoyl-CoA  (cytosol)

2. Succinyl:benzoate CoA transferase
   4 H+ + Succinyl-CoA + Benzoate <-> Succinate + Benzoyl-CoA  (cytosol)

3. VNDH 2, EC 1.2.1.64
   H2O + NAD+ + 4-Hydroxybenzaldehyde -> 4-Hydroxybenzoate + 2 H+ + NADH  (cytosol)
   Genes: WP_041353904.1